Organism: Chlamydomonas reinhardtii
Source: MapMan bin assignment (MapMan 3, JGI v5.5)

Subgroup 1 (2):
CHLRE_12g494050v5, CHLRE_09g391097v5

MapMan bin: protein > synthesis > ribosome biogenesis;protein
Parent bin: protein > synthesis
Child terms with annotated genes: protein > synthesis > ribosome biogenesis;protein > synthesis (2)
